Organism: Phyllobacterium myrsinacearum. Proteins placed by automatic annotation (unreviewed entries).

Member: 3-deoxy-8-phosphooctulonate synthase (EC 2.5.1.55). Genes: kdsA (C5750_05955, A0A2S9JZ67), kdsA (FHW16_004120, A0A839EV18)
  D-arabinose 5-phosphate + phosphoenolpyruvate + H2O = 3-deoxy-alpha-D-manno-2-octulosonate-8-phosphate + phosphate [RHEA:14053]

Pathway: lipopolysaccharide biosynthesis (bacterial outer membrane biogenesis) in Phyllobacterium myrsinacearum.
